Citric Acid Cycle in Thermanaerovibrio acidaminovorans DSM 6589
Subsystem of EMBL GEMs Thermanaerovibrio acidaminovorans DSM 6589, a genome-scale metabolic model of Thermanaerovibrio acidaminovorans DSM 6589. It holds 8 reactions and 14 genes.
The model file names no subsystems; reactions are grouped by the subsystem or pathway that their identifiers have in BiGG, VMH, KEGG or MetaCyc, so a group may be only a fragment of its pathway.

reaction | equation | compartment | EC | gene rule | PMID
Fumarase | Fumarate + H2O <=> L-Malate | cytosol | 4.2.1.2 | YP_003316821.1 and YP_003316822.1 | -
Aconitase | Citrate <=> Isocitrate | cytosol | 4.2.1.3 | YP_003316542.1 or (YP_003317877.1 and YP_003318114.1) | -
Aconitase (half-reaction B, Isocitrate hydro-lyase) | Cis-Aconitate + H2O <=> Isocitrate | cytosol | 4.2.1.3 | YP_003316542.1 | -
Isocitrate dehydrogenase (NADP) | Isocitrate + Nicotinamide adenine dinucleotide phosphate <=> 2-Oxoglutarate + CO2 + Nicotinamide adenine dinucleotide phosphate - reduced | cytosol | 1.1.1.42 | YP_003316543.1 | -
Ferredoxin oxidoreductase | 2-Oxoglutarate + Coenzyme A + Ferredoxin (oxidized form 4:2) => CO2 + H+ + Succinyl-CoA + Ferredoxin (reduced form 4:2) | cytosol | - | YP_003317132.1 and YP_003317133.1 | -
Aconitase (half-reaction A, Citrate hydro-lyase) | Citrate <=> Cis-Aconitate + H2O | cytosol | 4.2.1.3 | YP_003316542.1 | -
Citrate lyase | Citrate => Acetate + Oxaloacetate | cytosol | 4.1.3.6 | (YP_003316544.1 and YP_003316545.1 and YP_003317884.1) or (YP_003316544.1 and YP_003317883.1 and YP_003317884.1) or (YP_003316545.1 and YP_003317882.1 and YP_003317884.1) or (YP_003317882.1 and YP_003317883.1 and YP_003317884.1) | -
Citrate synthase | Acetyl-CoA + H2O + Oxaloacetate => Citrate + Coenzyme A + H+ | cytosol | 2.3.3.3 | YP_003316965.1 | -